A KEGG organism pathway
Organism: Embiotoca jacksoni (black perch) (Eukaryotes > Animals > Fishes > other Teleostei)
The steps and any description are KEGG's general ones. This genome's genes are matched to them by orthology.

Reaction sequence 1
1. Pantothenate => D-4'-Phosphopantothenate. ATP + Pantothenate <=> ADP + D-4'-Phosphopantothenate (R03018, EC 2.7.1.33). Catalysed by type II pantothenate kinase: pank1a (138195163), pank2 (138205090).
2. D-4'-Phosphopantothenate => (R)-4'-Phosphopantothenoyl-L-cysteine. ATP + D-4'-Phosphopantothenate + L-Cysteine <=> AMP + Diphosphate + (R)-4'-Phosphopantothenoyl-L-cysteine (R04230, EC 6.3.2.51). Catalysed by phosphopantothenate---cysteine ligase (ATP): ppcs (138196033).
3. (R)-4'-Phosphopantothenoyl-L-cysteine => Pantetheine 4'-phosphate. (R)-4'-Phosphopantothenoyl-L-cysteine <=> Pantetheine 4'-phosphate + CO2 (R03269, EC 4.1.1.36). Catalysed by phosphopantothenoylcysteine decarboxylase: ppcdc (138206559).
4. Pantetheine 4'-phosphate <=> Dephospho-CoA. ATP + Pantetheine 4'-phosphate <=> Diphosphate + Dephospho-CoA (R03035, EC 2.7.7.3). Catalysed by phosphopantetheine adenylyltransferase / dephospho-CoA kinase: coasy (138201902).
5. Dephospho-CoA => CoA. ATP + Dephospho-CoA <=> ADP + CoA (R00130, EC 2.7.1.24). Catalysed by dephospho-CoA kinase: dcakd (138201900); phosphopantetheine adenylyltransferase / dephospho-CoA kinase: coasy.

Reaction sequence 2
1. Uracil <=> 5,6-Dihydrouracil. 5,6-Dihydrouracil + NADP+ <=> Uracil + NADPH + H+ (R00978, EC 1.3.1.2). Catalysed by dihydropyrimidine dehydrogenase (NADP+): dpydb (138212727).
2. 5,6-Dihydrouracil => 3-Ureidopropionate. 5,6-Dihydrouracil + H2O <=> 3-Ureidopropionate (R02269, EC 3.5.2.2). Catalysed by dihydropyrimidinase: dpys (138194578).
3. 3-Ureidopropionate => beta-Alanine. 3-Ureidopropionate + H2O <=> beta-Alanine + CO2 + Ammonia (R00905, EC 3.5.1.6). Catalysed by beta-ureidopropionase: upb1 (138208370).
4. New starting compound: Thymine => (R)-5,6-Dihydrothymine. (R)-5,6-Dihydrothymine + NADP+ <=> Thymine + NADPH + H+ (R01415, EC 1.3.1.2). Catalysed by dihydropyrimidine dehydrogenase (NADP+): dpydb.
5. (R)-5,6-Dihydrothymine => (R)-3-Ureidoisobutyrate. (R)-5,6-Dihydrothymine + H2O <=> (R)-3-Ureidoisobutyrate (R03055, EC 3.5.2.2). Catalysed by dihydropyrimidinase: dpys.
6. (R)-3-Ureidoisobutyrate => (R)-3-Amino-2-methylpropanoate. (R)-3-Ureidoisobutyrate + H2O <=> (R)-3-Amino-2-methylpropanoate + CO2 + Ammonia (R04666, EC 3.5.1.6). Catalysed by beta-ureidopropionase: upb1.

Further reactions
- L-Valine <=> 3-Methyl-2-oxobutanoic acid. L-Valine + 2-Oxoglutarate <=> 3-Methyl-2-oxobutanoic acid + L-Glutamate (R01214, EC 2.6.1.42). Catalysed by branched-chain amino acid aminotransferase: bcat1 (138202548), bcat2 (138207818).
- L-Aspartate => beta-Alanine. L-Aspartate <=> beta-Alanine + CO2 (R00489, EC 4.1.1.11). Catalysed by sulfinoalanine decarboxylase / aspartate 1-decarboxylase: csad (138193299).
- 3-Aminopropanal => beta-Alanine. 3-Aminopropanal + NAD+ + H2O <=> beta-Alanine + NADH + H+ (R00904, EC 1.2.1.3). Catalysed by aldehyde dehydrogenase (NAD+): aldh3a2b (138196263), aldh16a1 (138198419), 138208541, 138208543, 138211883.
- Pantetheine 4'-phosphate <=> Dephospho-CoA. Dephospho-CoA + H2O <=> Pantetheine 4'-phosphate + AMP (R03036, EC 3.6.1.9). Catalysed by ectonucleotide pyrophosphatase/phosphodiesterase family member 1/3: 138209810, enpp1 (138213133).
- CoA + Apo-[acyl-carrier protein] => Acyl-carrier protein + Adenosine 3',5'-bisphosphate. CoA + Apo-[acyl-carrier protein] <=> Adenosine 3',5'-bisphosphate + Acyl-carrier protein (R01625, EC 2.7.8.-). Catalysed by 4'-phosphopantetheinyl transferase: aasdhppt (138197238).
- Pantetheine => Pantetheine 4'-phosphate. ATP + Pantetheine <=> ADP + Pantetheine 4'-phosphate (R02971, EC 2.7.1.33). Catalysed by type II pantothenate kinase: pank1a, pank2.
- N-((R)-Pantothenoyl)-L-cysteine => (R)-4'-Phosphopantothenoyl-L-cysteine. ATP + N-((R)-Pantothenoyl)-L-cysteine <=> ADP + (R)-4'-Phosphopantothenoyl-L-cysteine (R04391, EC 2.7.1.33). Catalysed by type II pantothenate kinase: pank1a, pank2.

Name of this pathway: Pantothenate and CoA biosynthesis - Embiotoca jacksoni (black perch)
KEGG pathway eja00770
Class: Metabolism > Metabolism of cofactors and vitamins

Modules complete in this genome
- Pyrimidine degradation, uracil => beta-alanine, thymine => 3-aminoisobutanoate (M00046)
- Coenzyme A biosynthesis, pantothenate => CoA (M00120)
